Heme O biosynthesis in Cryobacterium ruanii

Class: Porphyrin-containing compound metabolism. Proteins placed by automatic annotation (unreviewed entries).

Sub-pathway: heme O from protoheme
Step 1 of 1: heme o synthase (EC 2.5.1.141). Genes: ctaB (E3T47_04600, A0A4R9AQT6)
  heme b + (2E,6E)-farnesyl diphosphate + H2O = Fe(II)-heme o + diphosphate [RHEA:28070]
